Homologous recombination - Salinibacter ruber DSM 13855
KEGG pathway sru03440
Organism: Salinibacter ruber DSM 13855 (Prokaryotes > Bacteria > Rhodothermota > Salinibacter)
The steps and any description are KEGG's general ones. This genome's genes are matched to them by orthology.
Class: Genetic Information Processing > Replication and repair

[Genes]
recJ (SRU_2233): single-stranded-DNA-specific exonuclease RecJ [K07462; EC 3.1.-.-]
ssb (SRU_0523): single-strand binding protein [K03111]
ssb (SRU_0716): single-strand binding protein [K03111]
recF (SRU_0067): DNA replication and repair protein RecF [K03629]
recO (SRU_1176): DNA repair protein RecO [K03584]
recR (SRU_2555): recombination protein RecR [K06187]
recA (SRU_1531): recA protein [K03553]
polA (SRU_1635): DNA polymerase I [K02335; EC 2.7.7.7]
ruvA (SRU_0458): Holliday junction DNA helicase RuvA [K03550]
ruvB (SRU_1146): Holliday junction DNA helicase RuvB [K03551; EC 5.6.2.4]
ruvC (SRU_2668): crossover junction endodeoxyribonuclease RuvC [K01159; EC 3.1.21.10]
recG (SRU_0269): ATP-dependent DNA helicase RecG [K03655; EC 5.6.2.4]
dnaE (SRU_0979): DNA polymerase III, alpha subunit [K02337; EC 2.7.7.7]
dnaN (SRU_0002): DNA polymerase III, beta subunit [K02338; EC 2.7.7.7]
SRU_2557: DNA polymerase III, subunits gamma and tau, putative [K02343; EC 2.7.7.7]
holA (SRU_0498): DNA polymerase III, delta subunit [K02340; EC 2.7.7.7]
SRU_0857: putative DNA polymerase III, delta' subunit [K02341; EC 2.7.7.7]
SRU_1441: exonuclease family [K02342; EC 2.7.7.7]
SRU_0950: exonuclease, putative [K02342; EC 2.7.7.7]
SRU_0715: exonuclease, putative [K02342; EC 2.7.7.7]
priA (SRU_2745): primosomal protein N' [K04066; EC 5.6.2.4]
